Pathway: Histidine metabolism - Trichomycterus rosablanca
KEGG pathway trn00340
Organism: Trichomycterus rosablanca (Eukaryotes > Animals > Fishes > Siluriformes)
Genes are placed on KEGG's reference pathway by orthology. The organism may not use every step.
Class: Metabolism > Amino acid metabolism

[Histidine degradation, histidine => N-formiminoglutamate => glutamate (module M00045, complete in this genome)]
(1) L-Histidine => Urocanate. Reaction R01168. No gene is listed for this step.
(2) Urocanate => 4-Imidazolone-5-propanoate. 4-Imidazolone-5-propanoate <=> Urocanate + H2O (R02914, EC 4.2.1.49). Catalysed by urocanate hydratase: uroc1 (134316608).
(3) 4-Imidazolone-5-propanoate => N-Formimino-L-glutamate. 4-Imidazolone-5-propanoate + H2O <=> N-Formimino-L-glutamate (R02288, EC 3.5.2.7). Catalysed by imidazolonepropionase: amdhd1 (134312271).
(4) N-Formimino-L-glutamate => N-Formyl-L-glutamate. Reaction R02286. No gene is listed for this step.
(5) N-Formyl-L-glutamate => L-Glutamate. Reaction R00525. No gene is listed for this step.
  Alternative to steps 4-5: N-Formimino-L-glutamate <=> L-Glutamate. 5-Formiminotetrahydrofolate + L-Glutamate <=> Tetrahydrofolate + N-Formimino-L-glutamate (R02287, EC 2.1.2.5). Catalysed by glutamate formiminotransferase / formiminotetrahydrofolate cyclodeaminase: ftcd (134304239).

[Further reactions]
  Imidazole-4-acetaldehyde => Imidazole-4-acetate. Imidazole-4-acetaldehyde + NAD+ + H2O <=> Imidazole-4-acetate + NADH + H+ (R04065, EC 1.2.1.3). Catalysed by aldehyde dehydrogenase (NAD+): aldh16a1 (134300071), aldh3a2b (134330432), 134334225, 134334432, 134335114; aldehyde dehydrogenase family 9 member A1: aldh9a1b (134312139), aldh9a1a.1 (134318191); aldehyde dehydrogenase family 7 member A1: aldh7a1 (134332216).
  N-Formyl-L-aspartate => L-Aspartate. N-Formyl-L-aspartate + H2O <=> Formate + L-Aspartate (R00526, EC 3.5.1.15). Catalysed by aspartoacylase: aspa (134303356).
  Carnosine => L-Histidine. Carnosine + H2O <=> beta-Alanine + L-Histidine (R01166, EC 3.4.13.18). Catalysed by cytosolic nonspecific dipeptidase: cndp2 (134309153).
  L-Histidine => Histamine. L-Histidine <=> Histamine + CO2 (R01167, EC 4.1.1.22). Catalysed by histidine decarboxylase: hdc (134323203).
  Histamine => Imidazole-4-acetaldehyde. Histamine + Oxygen + H2O <=> Imidazole-4-acetaldehyde + Ammonia + Hydrogen peroxide (R02150, EC 1.4.3.22). Catalysed by diamine oxidase: aoc1 (134310465).
  Histamine => N-Methylhistamine. S-Adenosyl-L-methionine + Histamine <=> S-Adenosyl-L-homocysteine + N-Methylhistamine (R02155, EC 2.1.1.8). Catalysed by histamine N-methyltransferase: 134324131.
  N-Methylhistamine => Methylimidazole acetaldehyde. N-Methylhistamine + H2O + Oxygen <=> Methylimidazole acetaldehyde + Ammonia + Hydrogen peroxide (R04674, EC 1.4.3.22, 1.4.3.4). Catalysed by monoamine oxidase: maoa (134324149), si:ch211-127i16.2 (134332654); diamine oxidase: aoc1.
  Methylimidazole acetaldehyde => Methylimidazoleacetic acid. Methylimidazole acetaldehyde + NAD+ + H2O <=> Methylimidazoleacetic acid + NADH + H+ (R04996, EC 1.2.1.5). Catalysed by aldehyde dehydrogenase (NAD(P)+): aldh3b1 (134336022).
  Carnosine => beta-Alanyl-N(pi)-methyl-L-histidine. S-Adenosyl-L-methionine + Carnosine <=> S-Adenosyl-L-homocysteine + beta-Alanyl-N(pi)-methyl-L-histidine (R02144, EC 2.1.1.22). Catalysed by carnosine N-methyltransferase: carnmt1 (134335303).

[Modules complete in this genome]
  Histidine degradation, histidine => N-formiminoglutamate => glutamate (M00045)
